Organism: Lotus japonicus
Source: MapMan bin assignment (MapMan store resource 543)

Genes assigned to this bin (4):
lotjagi1g1v0700600 lotjagi5g1v0234300 lotjagi6g1v0184600 lotjagi5g1v0149500

MapMan bin: External stimuli response > light > red/far red light > transcriptional regulator (PIF)
Identifier: 26.1.1.8
Parent bin: External stimuli response > light > red/far red light
